Organism: Azotobacter vinelandii DJ ATCC BAA-1303, genome GCF_000021045.1 (Gammaproteobacteria); 7 of 13 orthologous groups of one pathway present.

- PanB, Ketopantoate hydroxymethyltransferase (COG0413; EC 2.1.2.11): AVIN_RS19465 (WP_041807617.1, 266 aa), AVIN_RS21215 (WP_012703113.1, 278 aa)
- PanE, Ketopantoate reductase (COG1893; EC 1.1.1.169): AVIN_RS01790 (WP_012699060.1, 314 aa), AVIN_RS06105 (WP_050764371.1, 316 aa), AVIN_RS20795 (WP_012703038.1, 359 aa)
- PanD, Aspartate 1-decarboxylase (COG0853; EC 4.1.1.11): AVIN_RS19475 (WP_012702764.1, 126 aa)
- PanC, Pantothenate synthetase (pantoate--beta-alanine ligase, AMP-forming) (COG0414; EC 6.3.2.1): AVIN_RS19470 (WP_012702763.1, 283 aa)
- CoaBC, Phosphopantothenoylcysteine synthetase (COG0452; EC 4.1.1.36;EC 6.3.2.5): AVIN_RS01420 (WP_012698981.1, 402 aa)
- CoaD, Phosphopantetheine adenylyltransferase (COG0669; EC 2.7.7.3): AVIN_RS01685 (WP_012699037.1, 159 aa)
- CoaE, Dephospho-CoA kinase (COG0237; EC 2.7.1.24): AVIN_RS05475 (WP_012699851.1, 202 aa)
Not found in this genome: GadA (COG0076), aPPS (COG1701), CoaA (COG1072), PanK (COG5146), PoK (COG1829), CAB4 (COG1019)

Pathway or system: Pantothenate/CoA biosynthesis.
